Organism: Pigmentiphaga aceris. Proteins placed by automatic annotation (unreviewed entries).

Sub-pathway: IMP from 5-formamido-1-(5-phospho-D-ribosyl)imidazole-4-carboxamide
Step 1 of 1: IMP cyclohydrolase (EC 3.5.4.10); phosphoribosylaminoimidazolecarboxamide formyltransferase (EC 2.1.2.3). Genes: purH (FXN63_21535, A0A5C0B2I1)
  IMP + H2O = 5-formamido-1-(5-phospho-D-ribosyl)imidazole-4-carboxamide [RHEA:18445]
  (6R)-10-formyltetrahydrofolate + 5-amino-1-(5-phospho-beta-D-ribosyl)imidazole-4-carboxamide = 5-formamido-1-(5-phospho-D-ribosyl)imidazole-4-carboxamide + (6S)-5,6,7,8-tetrahydrofolate [RHEA:22192]

Sub-pathway: N(1)-(5-phospho-D-ribosyl)glycinamide from 5-phospho-alpha-D-ribose 1-diphosphate
Step 1 of 2: amidophosphoribosyltransferase (EC 2.4.2.14). Genes: purF (FXN63_08375, A0A5C0AWU4)
  5-phospho-beta-D-ribosylamine + L-glutamate + diphosphate = 5-phospho-alpha-D-ribose 1-diphosphate + L-glutamine + H2O [RHEA:14905]
Step 2 of 2: phosphoribosylamine--glycine ligase (EC 6.3.4.13). Genes: purD (FXN63_17260, A0A5C0B901)
  5-phospho-beta-D-ribosylamine + glycine + ATP = N(1)-(5-phospho-beta-D-ribosyl)glycinamide + ADP + phosphate + H(+) [RHEA:17453]

Sub-pathway: N(2)-formyl-N(1)-(5-phospho-D-ribosyl)glycinamide from N(1)-(5-phospho-D-ribosyl)glycinamide (10-formyl THF route)
Step 1 of 1: phosphoribosylglycinamide formyltransferase 1 (EC 2.1.2.2). Genes: purN (FXN63_16640, A0A5C0B3D8)
  N(1)-(5-phospho-beta-D-ribosyl)glycinamide + (6R)-10-formyltetrahydrofolate = N(2)-formyl-N(1)-(5-phospho-beta-D-ribosyl)glycinamide + (6S)-5,6,7,8-tetrahydrofolate + H(+) [RHEA:15053]

Sub-pathway: N(2)-formyl-N(1)-(5-phospho-D-ribosyl)glycinamide from N(1)-(5-phospho-D-ribosyl)glycinamide (formate route)
Step 1 of 1: phosphoribosylglycinamide formyltransferase 2 (EC 6.3.1.21). Genes: purT (FXN63_13305, A0A5C0AWJ7)
  N(1)-(5-phospho-beta-D-ribosyl)glycinamide + formate + ATP = N(2)-formyl-N(1)-(5-phospho-beta-D-ribosyl)glycinamide + ADP + phosphate + H(+) [RHEA:24829]

Sub-pathway: 5-amino-1-(5-phospho-D-ribosyl)imidazole from N(2)-formyl-N(1)-(5-phospho-D-ribosyl)glycinamide
Step 1 of 2: phosphoribosylformylglycinamidine synthase (EC 6.3.5.3). Genes: purL (FXN63_14025, A0A5C0B2I4)
  N(2)-formyl-N(1)-(5-phospho-beta-D-ribosyl)glycinamide + L-glutamine + ATP + H2O = 2-formamido-N(1)-(5-O-phospho-beta-D-ribosyl)acetamidine + L-glutamate + ADP + phosphate + H(+) [RHEA:17129]
Step 2 of 2: phosphoribosylformylglycinamidine cyclo-ligase (EC 6.3.3.1). Genes: purM (FXN63_21100, A0A5C0B010)
  2-formamido-N(1)-(5-O-phospho-beta-D-ribosyl)acetamidine + ATP = 5-amino-1-(5-phospho-beta-D-ribosyl)imidazole + ADP + phosphate + H(+) [RHEA:23032]

Sub-pathway: 5-amino-1-(5-phospho-D-ribosyl)imidazole-4-carboxylate from 5-amino-1-(5-phospho-D-ribosyl)imidazole (N5-CAIR route)
Step 1 of 2: 5-(carboxyamino)imidazole ribonucleotide synthase (EC 6.3.4.18). Genes: purK (FXN63_05060, A0A5C0AY25)
  5-amino-1-(5-phospho-beta-D-ribosyl)imidazole + hydrogencarbonate + ATP = 5-carboxyamino-1-(5-phospho-D-ribosyl)imidazole + ADP + phosphate + 2 H(+) [RHEA:19317]
Step 2 of 2: 5-(carboxyamino)imidazole ribonucleotide mutase (EC 5.4.99.18). Genes: purE (FXN63_05055, A0A5C0AU83)
  5-carboxyamino-1-(5-phospho-D-ribosyl)imidazole + H(+) = 5-amino-1-(5-phospho-D-ribosyl)imidazole-4-carboxylate [RHEA:13193]

Sub-pathway: 5-amino-1-(5-phospho-D-ribosyl)imidazole-4-carboxamide from 5-amino-1-(5-phospho-D-ribosyl)imidazole-4-carboxylate
Step 1 of 2: phosphoribosylaminoimidazolesuccinocarboxamide synthase (EC 6.3.2.6). Genes: purC (FXN63_04870, A0A5C0ASJ7)
  5-amino-1-(5-phospho-D-ribosyl)imidazole-4-carboxylate + L-aspartate + ATP = (2S)-2-[5-amino-1-(5-phospho-beta-D-ribosyl)imidazole-4-carboxamido]succinate + ADP + phosphate + 2 H(+) [RHEA:22628]
Step 2 of 2: adenylosuccinate lyase (EC 4.3.2.2). Genes: purB (FXN63_20220, A0A5C0B0J3)
  N(6)-(1,2-dicarboxyethyl)-AMP = fumarate + AMP [RHEA:16853]
  (2S)-2-[5-amino-1-(5-phospho-beta-D-ribosyl)imidazole-4-carboxamido]succinate = 5-amino-1-(5-phospho-beta-D-ribosyl)imidazole-4-carboxamide + fumarate [RHEA:23920]

Sub-pathway: formate from 10-formyl-5,6,7,8-tetrahydrofolate
Step 1 of 1: formyltetrahydrofolate deformylase (EC 3.5.1.10). Genes: purU (FXN63_20565, A0A5C0B2M6)
  (6R)-10-formyltetrahydrofolate + H2O = (6S)-5,6,7,8-tetrahydrofolate + formate + H(+) [RHEA:19833]

Pathway: IMP biosynthesis via de novo pathway (purine metabolism) in Pigmentiphaga aceris.
